# Chromatin organisation > post-translational histone modification > histone acetylation > NuA4 histone acetyltransferase complex > Piccolo module > component EAF6

Organism: Cucumis sativus
Source: MapMan bin assignment (MapMan store resource 536)

Genes assigned to this bin (1):
- csav3_7g027350

Identifier: 12.3.2.1.1.2
Parent bin: Chromatin organisation > post-translational histone modification > histone acetylation > NuA4 histone acetyltransferase complex > Piccolo module
